3,8-divinyl-chlorophyllide a biosynthesis I (aerobic, light-dependent)

Organism: Carica papaya
Source: PapayaCyc enzyme list, placed on PMN pathways by enzyme name (computationally predicted pathway/genome database)

Identifier: CHLOROPHYLL-SYN
Synonyms: light-dependent aerobic 3,8-divinyl-chlorophyllide a biosynthesis I; light-dependent aerobic chlorophyllide a biosynthesis I
Pathway class: Chlorophyllide a Biosynthesis
Linked pathways: chlorophyllide a -> chlorophyll a biosynthesis I; uroporphyrinogen-III -> tetrapyrrole biosynthesis I (from glutamate)
Evidence in the reference record: computational, experimental
References: PMID 1392602, 7889936, 20127142, 8616232

Summary (from the reference record of this pathway):
General Information: Chlorophyll is a green photosynthetic pigment found in photosynthetic plants, algae, and bacteria. Its name is derived from ancient Greek: chloros = green and phyllon = leaf. Chlorophyll absorbs mostly in the blue and, to a lesser extent, red portions of the electromagnetic spectrum, hence its intense green color. There are several variants of chlorophyll (for example, see chlorophyll cycle for the biosynthesis of chlorophyll b and bacteriochlorophyll a biosynthesis for the biosynthesis of bacteriochlorophyll a). T This pathway describes the formation of chlorophyllide a, an important intermediate in the biosynthesis of all chlorophylls. About This Pathway The biosynthetic pathway of chlorophylls begins with the condensation of eight molecules of 5-aminolevulinate (ALA, originating from L-glutamate) to uroporphyrinogen-III, the first cyclic tetrapyrrole (see tetrapyrrole biosynthesis I (from glutamate)). This compound is then sequentially converted to protoporphyrin IX, which is the branch-point intermediate to hemes and chlorophylls. The incorporation of Mg2+ into protoporphyrin IX occurs at the next step, resulting in the formation of Mg-protoporphyrin (MgP). A methyl transferase subsequently converts MgP into magnesium-protoporphyrin IX 13-monomethyl ester (MgPMME), which is the substrate for a cyclase reaction, involving molecular oxygen. The cyclase forms 3,8-divinyl protochlorophyllide a, an intermediate that contains a fifth ring (ring E), characteristic of all chlorophylls. Finally, a combined action by 3,8-divinyl protochlorophyllide a 8-vinyl-reductase (NADPH) and protochlorophyllide oxidoreductase results in the light-dependent formation of chlorophyllide a. This biosynthetic pathway, which occurs in all aerobic photosynthetic organisms, has been described through genetic analysis of bacterial mutants and in vitro reconstitution of individual reactions [PMID 9442890, 12242396, 14617630].

Reaction steps:
1. uroporphyrinogen-III + 4 H+ => coproporphyrinogen III + 4 CO2 (EC 4.1.1.37; UROGENDECARBOX-RXN)
   enzyme: uroporphyrinogen decarboxylase, encoded by EVM.TU.SUPERCONTIG_77.4, EVM.TU.SUPERCONTIG_19.88
2. coproporphyrinogen III + dioxygen + 2 H+ => protoporphyrinogen IX + 2 CO2 + 2 H2O (EC 1.3.3.3; RXN0-1461)
   enzyme: coproporphyrinogen III oxidase, encoded by EVM.TU.SUPERCONTIG_417.1
3. protoporphyrinogen IX + 3 dioxygen => protoporphyrin IX + 3 hydrogen peroxide (EC 1.3.3.4; PROTOPORGENOXI-RXN)
   enzyme: protoporphyrinogen oxidase, encoded by EVM.TU.SUPERCONTIG_57.26, EVM.TU.SUPERCONTIG_130.4
4. ATP + protoporphyrin IX + Mg2+ + H2O => 3 H+ + Mg-protoporphyrin + phosphate + ADP (EC 6.6.1.1; RXN1F-20)
   enzyme: magnesium chelatase, encoded by EVM.TU.SUPERCONTIG_84.7, EVM.TU.SUPERCONTIG_92.51, EVM.TU.SUPERCONTIG_7.16, evm.TU.contig_47754
5. S-adenosyl-L-methionine + Mg-protoporphyrin => S-adenosyl-L-homocysteine + magnesium-protoporphyrin IX 13-monomethyl ester (EC 2.1.1.11; RXN-MG-PROTOPORPHYRIN-METHYLESTER-SYN)
   enzyme: S-adenosyl-L-methionine:Mg-protoporphyrin IX methyltransferase, encoded by EVM.TU.SUPERCONTIG_13.164
6. magnesium-protoporphyrin IX 13-monomethyl ester + dioxygen + NADPH + H+ => 131-hydroxy-magnesium-protoporphyrin IX 13-monomethyl ester + NADP+ + H2O (EC 1.14.13.81; RXN-5282)
   enzyme: magnesium-protoporphyrin-IX 13-monomethyl ester,NADPH:oxygen monooxygenase, encoded by EVM.TU.SUPERCONTIG_92.57
7. 131-hydroxy-magnesium-protoporphyrin IX 13-monomethyl ester + NADPH + H+ + dioxygen => 131-oxo-magnesium-protoporphyrin IX 13-monomethyl ester + NADP+ + 2 H2O (EC 1.14.13.81; RXN-5283)
   enzyme: 131-hydroxy-magnesium-protoporphyrin IX 13-monomethyl ester 13-dehydrogenase, encoded by EVM.TU.SUPERCONTIG_92.57
8. 131-oxo-magnesium-protoporphyrin IX 13-monomethyl ester + dioxygen + NADPH => 3,8-divinyl protochlorophyllide a + NADP+ + 2 H2O (EC 1.14.13.81; RXN-5284)
   enzyme: 131-oxo-magnesium-protoporphyrin IX 13-monomethyl ester dehydrogenase, encoded by EVM.TU.SUPERCONTIG_92.57
9. 3,8-divinyl protochlorophyllide a + NADPH + H+ + hν => NADP+ + 3,8-divinyl chlorophyllide a (EC 1.3.1.33; RXN-5285)
   no enzyme is linked to this step in the database

Genes (11): EVM.TU.SUPERCONTIG_77.4, EVM.TU.SUPERCONTIG_19.88, EVM.TU.SUPERCONTIG_417.1, EVM.TU.SUPERCONTIG_57.26, EVM.TU.SUPERCONTIG_130.4, EVM.TU.SUPERCONTIG_84.7, EVM.TU.SUPERCONTIG_92.51, EVM.TU.SUPERCONTIG_7.16, evm.TU.contig_47754, EVM.TU.SUPERCONTIG_13.164, EVM.TU.SUPERCONTIG_92.57
